A KEGG organism pathway
Organism: Kribbella soli (Prokaryotes > Bacteria > Actinomycetota > Kribbella)
Derived from the reference map by orthology, which does not show that the pathway is active here.

[Genes]
  mnmA (OG809_40520): tRNA-uridine 2-sulfurtransferase [K00566; EC 2.8.1.13]
  OG809_16485: sulfurtransferase [K01011; EC 2.8.1.1, 2.8.1.2]
  OG809_31970: sulfurtransferase [K01011; EC 2.8.1.1, 2.8.1.2]
  OG809_35130: sulfurtransferase [K01011; EC 2.8.1.1, 2.8.1.2]
  thiS (OG809_15645): sulfur carrier protein [K03154]
  moaC (OG809_04015): cyclic pyranopterin monophosphate synthase [K03637; EC 4.6.1.17]
  moaA (OG809_29415): GTP 3',8-cyclase [K03639; EC 4.1.99.22]
  moeZ (OG809_01700): sulfur-carrier protein adenylyltransferase/sulfurtransferase [K21147; EC 2.7.7.80, 2.7.7.-, 2.8.1.11, 2.8.1.-]

This pathway is Sulfur relay system - Kribbella soli.
KEGG pathway ksl04122
Class: Genetic Information Processing > Folding, sorting and degradation
